Organism: Microcella putealis. Proteins placed by automatic annotation (unreviewed entries).

Sub-pathway: (R)-pantoate from 3-methyl-2-oxobutanoate
Step 1 of 2: 3-methyl-2-oxobutanoate hydroxymethyltransferase (EC 2.1.2.11). Genes: panB (EV141_0194, A0A4Q7LW93)
  (6R)-5,10-methylene-5,6,7,8-tetrahydrofolate + 3-methyl-2-oxobutanoate + H2O = 2-dehydropantoate + (6S)-5,6,7,8-tetrahydrofolate [RHEA:11824]
Step 2 of 2: 2-dehydropantoate 2-reductase (EC 1.1.1.169). Genes: EV141_0274 (A0A4Q7LX49)
  (R)-pantoate + NADP(+) = 2-dehydropantoate + NADPH + H(+) [RHEA:16233]

Sub-pathway: (R)-pantothenate from (R)-pantoate and beta-alanine
Step 1 of 1: pantoate--beta-alanine ligase (AMP-forming) (EC 6.3.2.1). Genes: panC (EV141_2199, A0A4Q7LNU1)
  (R)-pantoate + beta-alanine + ATP = (R)-pantothenate + AMP + diphosphate + H(+) [RHEA:10912]

Pathway: (R)-pantothenate biosynthesis (cofactor biosynthesis) in Microcella putealis.
